NADP biosynthesis

Organism: Brassica rapa ssp. Pekinensis
Source: ChinesecabbageCyc enzyme list, placed on PMN pathways by enzyme name (computationally predicted pathway/genome database)

Reaction steps:
1. NAD+ + ATP => H+ + NADP+ + ADP (EC 2.7.1, 2.7.1.23; NAD-KIN-RXN)
   enzyme: NAD kinase, encoded by BRAA03G040010.3.5C, BRAA05G026920.3.5C, BRAA06G017580.3.5C, BRAA01G033790.3.5C, BRAA07G042660.3.5C, BRAA02G025610.3.5C

Genes (6): BRAA03G040010.3.5C, BRAA05G026920.3.5C, BRAA06G017580.3.5C, BRAA01G033790.3.5C, BRAA07G042660.3.5C, BRAA02G025610.3.5C

Identifier: PWY-8148
Pathway class: NAD Metabolism
Linked pathways: NAD+ -> NAD Biosynthesis
Evidence in the reference record: experimental
